# Zpz_sc00169.1.g00350.1.am.mk targets (part 1 of 2)

Organism: Zoysia pacifica
Source: PlantRegMap

Genes with the motif in their promoter (1377):
Zpz_sc03806.1.g00020.1.am.mk Zpz_sc00529.1.g00310.1.sm.mk Zpz_sc02778.1.g00010.1.sm.mk Zpz_sc01228.1.g00110.1.sm.mkhc Zpz_sc00037.1.g00060.1.sm.mk Zpz_sc01924.1.g00070.1.am.mk Zpz_sc00003.1.g01490.1.sm.mk Zpz_sc00751.1.g00040.1.am.mk Zpz_sc02117.1.g00150.1.am.mkhc Zpz_sc02666.1.g00060.1.am.mkhc Zpz_sc00001.1.g02970.1.sm.mkhc Zpz_sc01637.1.g00160.1.am.mk Zpz_sc02982.1.g00010.1.am.mkhc Zpz_sc05001.1.g00030.1.am.mk Zpz_sc03378.1.g00040.1.am.mk Zpz_sc02229.1.g00120.1.am.mk Zpz_sc00020.1.g00360.1.sm.mkhc Zpz_sc00248.1.g00070.1.am.mk Zpz_sc00991.1.g00090.1.am.mk Zpz_sc03140.1.g00020.1.sm.mkhc Zpz_sc01694.1.g00060.1.sm.mkhc Zpz_sc00795.1.g00070.1.am.mk Zpz_sc00725.1.g00110.1.am.mk Zpz_sc04921.1.g00050.1.sm.mk Zpz_sc00565.1.g00230.1.am.mk
Zpz_sc04032.1.g00010.1.sm.mkhc Zpz_sc02140.1.g00020.1.am.mk Zpz_sc00082.1.g00160.1.am.mk Zpz_sc03405.1.g00020.1.am.mk Zpz_sc01547.1.g00160.1.am.mk Zpz_sc01803.1.g00130.1.sm.mk Zpz_sc01925.1.g00160.1.am.mk Zpz_sc02254.1.g00050.1.am.mk Zpz_sc01976.1.g00120.1.sm.mkhc Zpz_sc02932.1.g00080.1.sm.mk Zpz_sc00465.1.g00250.1.am.mk Zpz_sc02505.1.g00090.1.sm.mkhc Zpz_sc02512.1.g00030.1.sm.mkhc Zpz_sc00568.1.g00050.1.am.mk Zpz_sc00277.1.g00320.1.am.mkhc Zpz_sc00419.1.g00070.1.sm.mk Zpz_sc00761.1.g00170.1.am.mk Zpz_sc01552.1.g00020.1.sm.mkhc Zpz_sc00250.1.g00130.1.sm.mk Zpz_sc00034.1.g00730.1.sm.mkhc Zpz_sc03543.1.g00040.1.sm.mkhc Zpz_sc01819.1.g00120.1.sm.mk Zpz_sc01164.1.g00030.1.am.mkhc Zpz_sc00002.1.g00030.1.sm.mk Zpz_sc00033.1.g00870.1.am.mk
Zpz_sc00257.1.g00020.1.am.mk Zpz_sc00137.1.g00090.1.am.mk Zpz_sc00276.1.g00070.1.am.mk Zpz_sc00233.1.g00190.1.am.mk Zpz_sc00087.1.g00310.1.am.mk Zpz_sc00945.1.g00090.1.am.mk Zpz_sc00251.1.g00070.1.sm.mk Zpz_sc00645.1.g00220.1.am.mk Zpz_sc00336.1.g00080.1.am.mkhc Zpz_sc03775.1.g00010.1.am.mk Zpz_sc01456.1.g00140.1.am.mk Zpz_sc00067.1.g00300.1.sm.mkhc Zpz_sc00165.1.g00290.1.am.mk Zpz_sc00077.1.g00280.1.am.mk Zpz_sc01068.1.g00020.1.sm.mk Zpz_sc00017.1.g01360.1.am.mk Zpz_sc01857.1.g00140.1.am.mk Zpz_sc00367.1.g00010.1.am.mk Zpz_sc02577.1.g00020.1.sm.mk Zpz_sc01226.1.g00040.1.am.mk Zpz_sc00484.1.g00180.1.es.mkhc Zpz_sc00084.1.g00030.1.sm.mk Zpz_sc02521.1.g00020.1.sm.mk Zpz_sc02924.1.g00110.1.sm.mkhc Zpz_sc03400.1.g00070.1.am.mk
Zpz_sc00311.1.g00120.1.am.mk Zpz_sc01346.1.g00040.1.sm.mkhc Zpz_sc04223.1.g00040.1.sm.mkhc Zpz_sc03085.1.g00050.1.sm.mk Zpz_sc00338.1.g00160.1.sm.mk Zpz_sc02761.1.g00060.1.am.mkhc Zpz_sc00388.1.g00190.1.sm.mk Zpz_sc04586.1.g00020.1.sm.mkhc Zpz_sc02251.1.g00010.1.am.mk Zpz_sc05310.1.g00020.1.am.mk Zpz_sc00307.1.g00150.1.am.mk Zpz_sc04370.1.g00040.1.sm.mkhc Zpz_sc03019.1.g00010.1.am.mk Zpz_sc00421.1.g00130.1.am.mk Zpz_sc02611.1.g00020.1.sm.mkhc Zpz_sc03015.1.g00010.1.am.mk Zpz_sc02796.1.g00080.1.am.mk Zpz_sc00823.1.g00050.1.am.mk Zpz_sc00921.1.g00080.1.am.mk Zpz_sc02585.1.g00030.1.sm.mk Zpz_sc01033.1.g00150.1.am.mk Zpz_sc00070.1.g00180.1.sm.mk Zpz_sc00032.1.g00400.1.am.mk Zpz_sc01057.1.g00110.1.am.mk Zpz_sc02504.1.g00010.1.am.mkhc
Zpz_sc01365.1.g00110.1.am.mk Zpz_sc00177.1.g00020.1.sm.mkhc Zpz_sc01282.1.g00110.1.sm.mk Zpz_sc01888.1.g00130.1.am.mk Zpz_sc01256.1.g00020.1.sm.mk Zpz_sc00636.1.g00360.1.sm.mkhc Zpz_sc01053.1.g00010.1.am.mk Zpz_sc00628.1.g00240.1.sm.mkhc Zpz_sc00110.1.g00070.1.am.mk Zpz_sc04236.1.g00070.1.am.mk Zpz_sc01002.1.g00040.1.am.mk Zpz_sc00833.1.g00140.1.sm.mk Zpz_sc00835.1.g00150.1.am.mkhc Zpz_sc04075.1.g00040.1.am.mk Zpz_sc01562.1.g00150.1.sm.mkhc Zpz_sc00017.1.g00490.1.am.mk Zpz_sc01112.1.g00170.1.am.mk Zpz_sc00055.1.g00280.1.am.mk Zpz_sc00984.1.g00140.1.es.mkhc Zpz_sc00429.1.g00310.1.sm.mk Zpz_sc00072.1.g00130.1.es.mkhc Zpz_sc02375.1.g00010.1.am.mk Zpz_sc02637.1.g00060.1.am.mk Zpz_sc02721.1.g00020.1.am.mk Zpz_sc01474.1.g00050.1.sm.mk
Zpz_sc01067.1.g00120.1.sm.mk Zpz_sc00095.1.g00360.1.am.mkhc Zpz_sc01865.1.g00030.1.am.mk Zpz_sc00390.1.g00060.1.am.mk Zpz_sc01663.1.g00180.1.sm.mk Zpz_sc00334.1.g00360.1.am.mk Zpz_sc01990.1.g00050.1.sm.mkhc Zpz_sc02203.1.g00020.1.am.mkhc Zpz_sc00739.1.g00100.1.am.mkhc Zpz_sc00600.1.g00120.1.am.mk Zpz_sc02876.1.g00050.1.am.mk Zpz_sc00579.1.g00370.1.am.mk Zpz_sc01272.1.g00190.1.am.mk Zpz_sc00497.1.g00010.1.am.mk Zpz_sc00443.1.g00300.1.sm.mkhc Zpz_sc01696.1.g00120.1.sm.mkhc Zpz_sc01198.1.g00140.1.am.mk Zpz_sc01323.1.g00040.1.am.mk Zpz_sc00217.1.g00280.1.am.mk Zpz_sc04327.1.g00010.1.am.mk Zpz_sc00453.1.g00210.1.sm.mk Zpz_sc02611.1.g00030.1.sm.mk Zpz_sc00503.1.g00080.1.sm.mkhc Zpz_sc01061.1.g00050.1.am.mk Zpz_sc02782.1.g00070.1.am.mk
Zpz_sc00695.1.g00020.1.am.mk Zpz_sc00137.1.g00200.1.am.mk Zpz_sc00783.1.g00240.1.am.mk Zpz_sc00074.1.g00300.1.sm.mkhc Zpz_sc04088.1.g00070.1.am.mk Zpz_sc02528.1.g00080.1.sm.mkhc Zpz_sc00036.1.g00830.1.sm.mkhc Zpz_sc02681.1.g00120.1.sm.mk Zpz_sc00275.1.g00170.1.sm.mk Zpz_sc00446.1.g00140.1.sm.mk Zpz_sc00826.1.g00060.1.am.mk Zpz_sc01770.1.g00130.1.sm.mkhc Zpz_sc01097.1.g00030.1.sm.mk Zpz_sc00093.1.g00170.1.sm.mk Zpz_sc00096.1.g00500.1.sm.mkhc Zpz_sc01618.1.g00020.1.am.mk Zpz_sc01240.1.g00160.1.sm.mkhc Zpz_sc03395.1.g00010.1.am.mk Zpz_sc03745.1.g00030.1.es.mkhc Zpz_sc00745.1.g00060.1.sm.mkhc Zpz_sc01250.1.g00010.1.am.mk Zpz_sc03378.1.g00020.1.am.mk Zpz_sc00081.1.g00030.1.sm.mk Zpz_sc00183.1.g00120.1.am.mk Zpz_sc00083.1.g00110.1.am.mk
Zpz_sc06319.1.g00010.1.am.mk Zpz_sc02679.1.g00030.1.am.mk Zpz_sc01116.1.g00120.1.sm.mkhc Zpz_sc02231.1.g00150.1.am.mk Zpz_sc04120.1.g00050.1.am.mk Zpz_sc00039.1.g00380.1.am.mk Zpz_sc04391.1.g00030.1.am.mk Zpz_sc00562.1.g00070.1.es.mkhc Zpz_sc00690.1.g00200.1.sm.mkhc Zpz_sc01862.1.g00160.1.am.mk Zpz_sc00646.1.g00170.1.am.mk Zpz_sc00006.1.g00570.1.am.mk Zpz_sc02902.1.g00020.1.am.mk Zpz_sc00437.1.g00180.1.am.mk Zpz_sc00127.1.g00700.1.sm.mk Zpz_sc01231.1.g00080.1.sm.mk Zpz_sc00095.1.g00700.1.am.mk Zpz_sc05081.1.g00030.1.sm.mk Zpz_sc00867.1.g00040.1.sm.mkhc Zpz_sc00020.1.g01030.1.am.mk Zpz_sc03737.1.g00070.1.am.mk Zpz_sc00168.1.g00290.1.sm.mkhc Zpz_sc04989.1.g00040.1.am.mk Zpz_sc01219.1.g00060.1.am.mkhc Zpz_sc03238.1.g00040.1.am.mk
Zpz_sc00281.1.g00430.1.am.mk Zpz_sc00289.1.g00240.1.am.mk Zpz_sc00842.1.g00010.1.am.mkhc Zpz_sc00951.1.g00210.1.sm.mkhc Zpz_sc00031.1.g00130.1.am.mkhc Zpz_sc01599.1.g00020.1.sm.mk Zpz_sc00926.1.g00130.1.am.mkhc Zpz_sc00854.1.g00140.1.es.mkhc Zpz_sc00799.1.g00090.1.am.mk Zpz_sc00370.1.g00080.1.sm.mk Zpz_sc01214.1.g00050.1.am.mk Zpz_sc00037.1.g00470.1.am.mk Zpz_sc00764.1.g00090.1.sm.mkhc Zpz_sc00089.1.g00290.1.sm.mk Zpz_sc00044.1.g00180.1.sm.mk Zpz_sc02446.1.g00150.1.am.mk Zpz_sc00451.1.g00150.1.am.mk Zpz_sc02661.1.g00060.1.am.mk Zpz_sc01630.1.g00130.1.am.mk Zpz_sc00074.1.g00020.1.sm.mk Zpz_sc01965.1.g00010.1.am.mk Zpz_sc01318.1.g00040.1.am.mk Zpz_sc05870.1.g00020.1.am.mk Zpz_sc02131.1.g00040.1.am.mk Zpz_sc01605.1.g00010.1.am.mk
Zpz_sc05922.1.g00020.1.am.mk Zpz_sc01704.1.g00090.1.sm.mkhc Zpz_sc01397.1.g00210.1.am.mk Zpz_sc01966.1.g00130.1.sm.mk Zpz_sc00007.1.g01300.1.am.mk Zpz_sc00003.1.g01860.1.sm.mk Zpz_sc02604.1.g00050.1.am.mk Zpz_sc03035.1.g00020.1.am.mk Zpz_sc00270.1.g00070.1.sm.mk Zpz_sc00588.1.g00250.1.am.mk Zpz_sc02166.1.g00090.1.am.mk Zpz_sc00004.1.g00080.1.sm.mk Zpz_sc00039.1.g00800.1.am.mk Zpz_sc00826.1.g00090.1.am.mk Zpz_sc00926.1.g00050.1.am.mk Zpz_sc03379.1.g00010.1.am.mk Zpz_sc02167.1.g00100.1.am.mk Zpz_sc00081.1.g00220.1.sm.mk Zpz_sc00121.1.g00270.1.am.mk Zpz_sc01436.1.g00080.1.am.mk Zpz_sc02373.1.g00060.1.am.mk Zpz_sc00045.1.g00770.1.am.mk Zpz_sc02062.1.g00040.1.am.mk Zpz_sc01879.1.g00160.1.sm.mkhc Zpz_sc01272.1.g00060.1.sm.mkhc
Zpz_sc00569.1.g00010.1.am.mkhc Zpz_sc00139.1.g00080.1.am.mk Zpz_sc00174.1.g00160.1.am.mkhc Zpz_sc00026.1.g00050.1.am.mk Zpz_sc02057.1.g00060.1.sm.mkhc Zpz_sc00049.1.g00290.1.am.mk Zpz_sc00286.1.g00320.1.am.mk Zpz_sc01887.1.g00020.1.am.mk Zpz_sc01804.1.g00010.1.am.mk Zpz_sc01456.1.g00120.1.am.mk Zpz_sc02818.1.g00030.1.sm.mk Zpz_sc01891.1.g00150.1.am.mk Zpz_sc01283.1.g00080.1.sm.mk Zpz_sc00609.1.g00200.1.am.mkhc Zpz_sc04147.1.g00050.1.es.mkhc Zpz_sc06739.1.g00010.1.am.mk Zpz_sc00163.1.g00100.1.sm.mk Zpz_sc00233.1.g00170.1.sm.mk Zpz_sc01998.1.g00060.1.am.mk Zpz_sc00148.1.g00680.1.sm.mk Zpz_sc05091.1.g00010.1.am.mk Zpz_sc02042.1.g00010.1.am.mk Zpz_sc00378.1.g00080.1.am.mk Zpz_sc03405.1.g00040.1.am.mk Zpz_sc03816.1.g00040.1.sm.mk
Zpz_sc00727.1.g00020.1.am.mk Zpz_sc00835.1.g00030.1.sm.mk Zpz_sc00792.1.g00200.1.am.mk Zpz_sc00547.1.g00020.1.am.mk Zpz_sc00109.1.g00080.1.sm.mkhc Zpz_sc01065.1.g00100.1.am.mk Zpz_sc00045.1.g00380.1.sm.mk Zpz_sc05967.1.g00010.1.am.mk Zpz_sc00033.1.g00430.1.am.mk Zpz_sc04027.1.g00030.1.am.mk Zpz_sc01648.1.g00030.1.am.mk Zpz_sc01548.1.g00030.1.am.mk Zpz_sc01947.1.g00010.1.am.mk Zpz_sc00002.1.g00800.1.am.mk Zpz_sc00618.1.g00060.1.am.mk Zpz_sc02635.1.g00090.1.sm.mk Zpz_sc01197.1.g00020.1.am.mk Zpz_sc00071.1.g00230.1.am.mk Zpz_sc02019.1.g00020.1.am.mk Zpz_sc00110.1.g00340.1.sm.mkhc Zpz_sc00790.1.g00070.1.am.mk Zpz_sc03304.1.g00050.1.sm.mk Zpz_sc00195.1.g00080.1.sm.mkhc Zpz_sc06752.1.g00010.1.sm.mk Zpz_sc03374.1.g00020.1.am.mk
Zpz_sc00200.1.g00540.1.sm.mk Zpz_sc02055.1.g00060.1.sm.mk Zpz_sc04778.1.g00030.1.am.mkhc Zpz_sc01987.1.g00020.1.sm.mkhc Zpz_sc00150.1.g00320.1.sm.mk Zpz_sc04918.1.g00030.1.sm.mk Zpz_sc00421.1.g00230.1.am.mk Zpz_sc03025.1.g00050.1.sm.mkhc Zpz_sc00737.1.g00020.1.sm.mk Zpz_sc01377.1.g00120.1.am.mk Zpz_sc00890.1.g00090.1.am.mk Zpz_sc05410.1.g00010.1.am.mk Zpz_sc00859.1.g00220.1.am.mk Zpz_sc02551.1.g00050.1.am.mk Zpz_sc04324.1.g00010.1.am.mk Zpz_sc00187.1.g00550.1.am.mk Zpz_sc00181.1.g00170.1.sm.mk Zpz_sc01161.1.g00190.1.am.mk Zpz_sc00912.1.g00180.1.sm.mk Zpz_sc00074.1.g00410.1.es.mkhc Zpz_sc00970.1.g00200.1.am.mk Zpz_sc01971.1.g00060.1.am.mk Zpz_sc00794.1.g00270.1.am.mk Zpz_sc00596.1.g00300.1.am.mk Zpz_sc00225.1.g00090.1.sm.mk
Zpz_sc00047.1.g00080.1.am.mk Zpz_sc00062.1.g00400.1.am.mk Zpz_sc01344.1.g00030.1.am.mkhc Zpz_sc02796.1.g00090.1.sm.mkhc Zpz_sc00234.1.g00090.1.am.mk Zpz_sc00262.1.g00150.1.am.mk Zpz_sc00688.1.g00140.1.am.mk Zpz_sc00808.1.g00050.1.am.mk Zpz_sc01024.1.g00040.1.sm.mk Zpz_sc04061.1.g00010.1.am.mk Zpz_sc00250.1.g00090.1.sm.mk Zpz_sc01589.1.g00090.1.es.mkhc Zpz_sc00003.1.g01850.1.sm.mk Zpz_sc01276.1.g00060.1.am.mk Zpz_sc00306.1.g00100.1.sm.mk Zpz_sc01172.1.g00010.1.sm.mk Zpz_sc06001.1.g00020.1.sm.mk Zpz_sc00401.1.g00160.1.am.mk Zpz_sc01422.1.g00080.1.sm.mk Zpz_sc00079.1.g00280.1.am.mk Zpz_sc06190.1.g00020.1.sm.mk Zpz_sc00366.1.g00170.1.am.mk Zpz_sc00535.1.g00140.1.am.mk Zpz_sc03894.1.g00040.1.am.mk Zpz_sc02581.1.g00020.1.am.mk
Zpz_sc01128.1.g00220.1.sm.mk Zpz_sc00928.1.g00230.1.am.mk Zpz_sc00773.1.g00070.1.sm.mkhc Zpz_sc00705.1.g00010.1.sm.mk Zpz_sc00653.1.g00130.1.sm.mkhc Zpz_sc01519.1.g00030.1.es.mkhc Zpz_sc00063.1.g00290.1.sm.mk Zpz_sc00005.1.g00330.1.sm.mk Zpz_sc01689.1.g00060.1.es.mkhc Zpz_sc00227.1.g00100.1.am.mk Zpz_sc00532.1.g00370.1.sm.mk Zpz_sc02946.1.g00080.1.am.mk Zpz_sc01446.1.g00020.1.am.mk Zpz_sc00058.1.g00490.1.am.mk Zpz_sc01587.1.g00110.1.am.mk Zpz_sc01272.1.g00200.1.es.mkhc Zpz_sc00173.1.g00120.1.am.mk Zpz_sc01339.1.g00020.1.am.mk Zpz_sc00409.1.g00010.1.am.mk Zpz_sc01240.1.g00170.1.am.mkhc Zpz_sc00673.1.g00040.1.sm.mk Zpz_sc02403.1.g00040.1.es.mkhc Zpz_sc00059.1.g00060.1.sm.mkhc Zpz_sc01028.1.g00170.1.am.mkhc Zpz_sc01945.1.g00050.1.sm.mk
Zpz_sc00022.1.g00900.1.sm.mk Zpz_sc00478.1.g00020.1.sm.mkhc Zpz_sc00287.1.g00110.1.am.mk Zpz_sc02953.1.g00110.1.am.mk Zpz_sc00187.1.g00620.1.am.mk Zpz_sc01411.1.g00090.1.sm.mk Zpz_sc00301.1.g00030.1.sm.mkhc Zpz_sc04334.1.g00010.1.sm.mkhc Zpz_sc04127.1.g00050.1.sm.mk Zpz_sc03721.1.g00040.1.es.mkhc Zpz_sc01492.1.g00060.1.am.mk Zpz_sc02657.1.g00050.1.sm.mkhc Zpz_sc01057.1.g00100.1.am.mk Zpz_sc04252.1.g00010.1.am.mk Zpz_sc01800.1.g00030.1.am.mk Zpz_sc00224.1.g00220.1.am.mk Zpz_sc02977.1.g00020.1.sm.mkhc Zpz_sc00622.1.g00200.1.am.mkhc Zpz_sc00002.1.g01130.1.sm.mk Zpz_sc03321.1.g00040.1.am.mk Zpz_sc02157.1.g00080.1.am.mk Zpz_sc00458.1.g00060.1.am.mk Zpz_sc04353.1.g00030.1.am.mk Zpz_sc00346.1.g00520.1.am.mk Zpz_sc01533.1.g00120.1.am.mk
Zpz_sc02008.1.g00060.1.am.mkhc Zpz_sc00334.1.g00290.1.am.mk Zpz_sc02198.1.g00110.1.sm.mk Zpz_sc06754.1.g00010.1.am.mk Zpz_sc00410.1.g00350.1.sm.mkhc Zpz_sc00094.1.g00210.1.am.mk Zpz_sc05577.1.g00020.1.am.mk Zpz_sc00139.1.g00060.1.am.mk Zpz_sc01695.1.g00040.1.am.mk Zpz_sc05924.1.g00030.1.sm.mk Zpz_sc03793.1.g00030.1.am.mk Zpz_sc00018.1.g00760.1.am.mk Zpz_sc01744.1.g00060.1.am.mk Zpz_sc01894.1.g00120.1.am.mk Zpz_sc03737.1.g00010.1.am.mk Zpz_sc00657.1.g00160.1.sm.mkhc Zpz_sc00714.1.g00160.1.am.mk Zpz_sc01610.1.g00010.1.am.mk Zpz_sc00089.1.g00020.1.am.mk Zpz_sc00016.1.g01290.1.sm.mkhc Zpz_sc03720.1.g00010.1.am.mk Zpz_sc01522.1.g00130.1.am.mk Zpz_sc00462.1.g00010.1.am.mk Zpz_sc04999.1.g00010.1.am.mk Zpz_sc01932.1.g00150.1.am.mk
Zpz_sc03051.1.g00020.1.am.mk Zpz_sc01220.1.g00120.1.am.mk Zpz_sc00679.1.g00050.1.am.mk Zpz_sc00933.1.g00150.1.am.mkhc Zpz_sc01799.1.g00090.1.am.mk Zpz_sc01898.1.g00070.1.sm.mk Zpz_sc01410.1.g00080.1.am.mk Zpz_sc00104.1.g00590.1.sm.mkhc Zpz_sc01530.1.g00050.1.sm.mkhc Zpz_sc00741.1.g00080.1.sm.mk Zpz_sc00046.1.g00280.1.sm.mkhc Zpz_sc00607.1.g00210.1.am.mk Zpz_sc03209.1.g00050.1.sm.mkhc Zpz_sc00007.1.g01070.1.am.mk Zpz_sc02250.1.g00060.1.am.mk Zpz_sc01540.1.g00060.1.sm.mk Zpz_sc00285.1.g00240.1.am.mk Zpz_sc05537.1.g00010.1.am.mk Zpz_sc04450.1.g00020.1.am.mkhc Zpz_sc01167.1.g00050.1.am.mk Zpz_sc00552.1.g00020.1.am.mk Zpz_sc01550.1.g00150.1.am.mk Zpz_sc00089.1.g00260.1.am.mk Zpz_sc02674.1.g00010.1.am.mk Zpz_sc00296.1.g00040.1.sm.mk
Zpz_sc00926.1.g00060.1.am.mk Zpz_sc03425.1.g00070.1.sm.mkhc Zpz_sc02545.1.g00020.1.am.mk Zpz_sc00885.1.g00040.1.es.mkhc Zpz_sc02389.1.g00070.1.sm.mkhc Zpz_sc01445.1.g00160.1.am.mk Zpz_sc01299.1.g00030.1.sm.mk Zpz_sc01059.1.g00060.1.am.mk Zpz_sc00133.1.g00030.1.sm.mk Zpz_sc00315.1.g00330.1.sm.mkhc Zpz_sc00755.1.g00040.1.sm.mk Zpz_sc00617.1.g00010.1.am.mk Zpz_sc01208.1.g00100.1.sm.mk Zpz_sc00582.1.g00130.1.am.mkhc Zpz_sc00088.1.g00290.1.am.mk Zpz_sc02581.1.g00080.1.am.mk Zpz_sc02426.1.g00060.1.am.mk Zpz_sc03333.1.g00030.1.am.mk Zpz_sc00015.1.g00810.1.am.mk Zpz_sc00036.1.g00550.1.am.mk Zpz_sc02621.1.g00020.1.am.mk Zpz_sc00393.1.g00080.1.am.mk Zpz_sc00800.1.g00030.1.am.mk Zpz_sc00277.1.g00260.1.sm.mkhc Zpz_sc00200.1.g00280.1.sm.mkhc
Zpz_sc00125.1.g00120.1.am.mk Zpz_sc01627.1.g00030.1.sm.mkhc Zpz_sc00666.1.g00200.1.am.mk Zpz_sc02160.1.g00060.1.sm.mkhc Zpz_sc00465.1.g00020.1.am.mk Zpz_sc01454.1.g00070.1.am.mk Zpz_sc02799.1.g00040.1.sm.mkhc Zpz_sc02558.1.g00040.1.sm.mkhc Zpz_sc01207.1.g00010.1.sm.mk Zpz_sc00109.1.g00060.1.am.mkhc Zpz_sc00105.1.g00310.1.am.mk Zpz_sc01585.1.g00060.1.am.mkhc Zpz_sc03674.1.g00010.1.am.mk Zpz_sc05546.1.g00010.1.am.mk Zpz_sc00015.1.g00920.1.am.mk Zpz_sc02562.1.g00060.1.sm.mk Zpz_sc04893.1.g00020.1.am.mk Zpz_sc00124.1.g00310.1.am.mk Zpz_sc00336.1.g00290.1.am.mk Zpz_sc01114.1.g00060.1.sm.mkhc Zpz_sc01314.1.g00160.1.am.mk Zpz_sc00904.1.g00040.1.es.mkhc Zpz_sc00981.1.g00040.1.am.mk Zpz_sc00060.1.g00190.1.am.mkhc Zpz_sc00433.1.g00150.1.am.mkhc
Zpz_sc00107.1.g00510.1.sm.mk Zpz_sc06557.1.g00010.1.am.mk Zpz_sc05300.1.g00020.1.am.mk Zpz_sc07448.1.g00020.1.am.mk Zpz_sc00098.1.g00160.1.sm.mk Zpz_sc01197.1.g00110.1.am.mk Zpz_sc00031.1.g01050.1.sm.mk Zpz_sc06291.1.g00010.1.am.mkhc Zpz_sc00585.1.g00220.1.sm.mkhc Zpz_sc04027.1.g00040.1.am.mk Zpz_sc01350.1.g00230.1.sm.mk Zpz_sc02446.1.g00140.1.am.mk Zpz_sc02157.1.g00030.1.sm.mk Zpz_sc01348.1.g00010.1.am.mk Zpz_sc00752.1.g00090.1.am.mk Zpz_sc00334.1.g00340.1.am.mk Zpz_sc02524.1.g00010.1.am.mk Zpz_sc00599.1.g00020.1.am.mk Zpz_sc03130.1.g00080.1.am.mk Zpz_sc00414.1.g00290.1.sm.mk Zpz_sc01617.1.g00050.1.am.mk Zpz_sc00242.1.g00480.1.am.mk Zpz_sc02389.1.g00080.1.am.mk Zpz_sc00996.1.g00080.1.am.mk Zpz_sc00196.1.g00520.1.am.mk
Zpz_sc01103.1.g00240.1.sm.mkhc Zpz_sc03864.1.g00050.1.sm.mkhc Zpz_sc00194.1.g00630.1.sm.mk Zpz_sc00419.1.g00300.1.am.mk Zpz_sc00254.1.g00270.1.sm.mk Zpz_sc00885.1.g00120.1.am.mk Zpz_sc03408.1.g00030.1.am.mk Zpz_sc00141.1.g00070.1.am.mk Zpz_sc01575.1.g00050.1.am.mk Zpz_sc00001.1.g03190.1.am.mk Zpz_sc01551.1.g00080.1.am.mk Zpz_sc02967.1.g00040.1.sm.mk Zpz_sc03490.1.g00030.1.am.mk Zpz_sc01159.1.g00140.1.sm.mk Zpz_sc03548.1.g00040.1.sm.mk Zpz_sc03874.1.g00030.1.sm.mkhc Zpz_sc03120.1.g00030.1.am.mk Zpz_sc03607.1.g00020.1.am.mk Zpz_sc00237.1.g00670.1.am.mk Zpz_sc00739.1.g00070.1.sm.mk Zpz_sc00394.1.g00090.1.sm.mk Zpz_sc03221.1.g00030.1.sm.mkhc Zpz_sc01990.1.g00110.1.sm.mkhc Zpz_sc00206.1.g00320.1.am.mkhc Zpz_sc02142.1.g00020.1.am.mk
Zpz_sc01663.1.g00020.1.am.mk Zpz_sc03454.1.g00010.1.sm.mkhc Zpz_sc00016.1.g00680.1.am.mkhc Zpz_sc01464.1.g00070.1.am.mk Zpz_sc00849.1.g00080.1.am.mk Zpz_sc00218.1.g00010.1.sm.mk Zpz_sc01939.1.g00080.1.am.mk Zpz_sc01189.1.g00140.1.am.mk Zpz_sc00673.1.g00170.1.am.mk Zpz_sc00016.1.g01370.1.am.mk Zpz_sc00957.1.g00010.1.am.mk Zpz_sc03910.1.g00020.1.am.mk Zpz_sc04802.1.g00010.1.am.mk Zpz_sc00526.1.g00100.1.sm.mk Zpz_sc00286.1.g00170.1.am.mkhc Zpz_sc04391.1.g00010.1.am.mk Zpz_sc00139.1.g00040.1.am.mk Zpz_sc01132.1.g00090.1.sm.mkhc Zpz_sc00030.1.g00790.1.am.mk Zpz_sc03873.1.g00010.1.am.mk Zpz_sc01606.1.g00040.1.sm.mkhc Zpz_sc01290.1.g00020.1.sm.mkhc Zpz_sc03038.1.g00070.1.sm.mk Zpz_sc03174.1.g00030.1.sm.mkhc Zpz_sc01216.1.g00080.1.sm.mk
Zpz_sc02823.1.g00020.1.sm.mk Zpz_sc00030.1.g00130.1.am.mk Zpz_sc02180.1.g00060.1.sm.mk Zpz_sc01982.1.g00110.1.sm.mkhc Zpz_sc01976.1.g00110.1.sm.mk Zpz_sc01313.1.g00020.1.am.mk Zpz_sc02047.1.g00040.1.am.mk Zpz_sc00160.1.g00310.1.am.mk Zpz_sc00672.1.g00050.1.am.mk Zpz_sc02132.1.g00050.1.am.mk Zpz_sc02438.1.g00060.1.am.mk Zpz_sc01622.1.g00010.1.am.mk Zpz_sc01315.1.g00150.1.am.mk Zpz_sc01476.1.g00030.1.sm.mkhc Zpz_sc01985.1.g00050.1.am.mk Zpz_sc00013.1.g00480.1.am.mk Zpz_sc03034.1.g00040.1.am.mk Zpz_sc00908.1.g00140.1.sm.mk Zpz_sc03178.1.g00020.1.am.mk Zpz_sc01906.1.g00100.1.am.mk Zpz_sc01229.1.g00170.1.sm.mkhc Zpz_sc00829.1.g00030.1.am.mk Zpz_sc00334.1.g00030.1.am.mk Zpz_sc00034.1.g00880.1.am.mk Zpz_sc00750.1.g00070.1.am.mk
Zpz_sc00104.1.g00180.1.sm.mkhc Zpz_sc01717.1.g00090.1.am.mk Zpz_sc04515.1.g00050.1.sm.mkhc Zpz_sc01671.1.g00180.1.es.mkhc Zpz_sc00104.1.g00440.1.sm.mk Zpz_sc00658.1.g00230.1.sm.mkhc Zpz_sc01881.1.g00010.1.am.mk Zpz_sc02618.1.g00070.1.am.mk Zpz_sc03012.1.g00020.1.sm.mk Zpz_sc03447.1.g00010.1.am.mk Zpz_sc02780.1.g00070.1.am.mkhc Zpz_sc02655.1.g00080.1.sm.mkhc Zpz_sc00094.1.g00300.1.am.mk Zpz_sc02030.1.g00040.1.am.mk Zpz_sc00301.1.g00080.1.am.mkhc Zpz_sc00318.1.g00150.1.sm.mk Zpz_sc03756.1.g00020.1.sm.mkhc Zpz_sc01076.1.g00050.1.sm.mkhc Zpz_sc03621.1.g00020.1.sm.mk Zpz_sc00794.1.g00120.1.sm.mk Zpz_sc00115.1.g00500.1.am.mk Zpz_sc00244.1.g00020.1.sm.mk Zpz_sc00374.1.g00140.1.am.mk Zpz_sc00645.1.g00300.1.am.mk Zpz_sc01162.1.g00020.1.sm.mkhc
Zpz_sc00166.1.g00410.1.am.mk Zpz_sc00228.1.g00090.1.am.mk Zpz_sc02380.1.g00030.1.am.mk Zpz_sc00239.1.g00130.1.am.mk Zpz_sc05081.1.g00010.1.sm.mkhc Zpz_sc00564.1.g00180.1.sm.mk Zpz_sc03907.1.g00020.1.am.mk Zpz_sc02612.1.g00010.1.am.mkhc Zpz_sc00004.1.g01360.1.sm.mkhc Zpz_sc00746.1.g00180.1.es.mkhc Zpz_sc01522.1.g00080.1.am.mk Zpz_sc00015.1.g00800.1.am.mk Zpz_sc00214.1.g00020.1.sm.mk Zpz_sc03130.1.g00090.1.am.mk Zpz_sc00022.1.g00400.1.am.mk Zpz_sc01170.1.g00150.1.am.mk Zpz_sc00948.1.g00040.1.am.mk Zpz_sc00796.1.g00310.1.am.mk Zpz_sc00534.1.g00180.1.am.mk Zpz_sc01337.1.g00040.1.am.mk Zpz_sc00017.1.g01350.1.am.mk Zpz_sc00812.1.g00130.1.am.mk Zpz_sc06038.1.g00010.1.am.mk Zpz_sc01947.1.g00050.1.am.mk Zpz_sc02811.1.g00020.1.am.mk
Zpz_sc03074.1.g00030.1.sm.mk Zpz_sc00162.1.g00140.1.am.mk Zpz_sc00248.1.g00060.1.am.mkhc Zpz_sc01590.1.g00020.1.sm.mk Zpz_sc02789.1.g00050.1.sm.mk Zpz_sc00392.1.g00040.1.am.mk Zpz_sc01112.1.g00040.1.am.mk Zpz_sc00567.1.g00020.1.sm.mk Zpz_sc06127.1.g00010.1.am.mk Zpz_sc03391.1.g00020.1.sm.mk Zpz_sc01022.1.g00180.1.am.mk Zpz_sc00161.1.g00600.1.am.mk Zpz_sc00942.1.g00060.1.sm.mk Zpz_sc01865.1.g00040.1.sm.mk Zpz_sc00262.1.g00130.1.sm.mk Zpz_sc02581.1.g00010.1.am.mk Zpz_sc04031.1.g00010.1.am.mk Zpz_sc03222.1.g00040.1.am.mk Zpz_sc04266.1.g00020.1.am.mk Zpz_sc00355.1.g00330.1.am.mk Zpz_sc02170.1.g00030.1.sm.mk Zpz_sc00497.1.g00250.1.sm.mk Zpz_sc00167.1.g00390.1.sm.mk Zpz_sc00479.1.g00030.1.am.mk Zpz_sc00424.1.g00170.1.sm.mkhc
Zpz_sc01025.1.g00070.1.am.mk Zpz_sc01291.1.g00090.1.sm.mkhc Zpz_sc01610.1.g00050.1.am.mk Zpz_sc05816.1.g00010.1.am.mk Zpz_sc00114.1.g00140.1.am.mk Zpz_sc02634.1.g00020.1.am.mk Zpz_sc04232.1.g00040.1.sm.mk Zpz_sc00042.1.g00110.1.am.mk Zpz_sc00620.1.g00180.1.am.mk Zpz_sc02784.1.g00050.1.sm.mk Zpz_sc00496.1.g00130.1.sm.mkhc Zpz_sc00057.1.g00530.1.sm.mk Zpz_sc00055.1.g00080.1.sm.mk Zpz_sc03917.1.g00030.1.am.mk Zpz_sc00300.1.g00050.1.sm.mk Zpz_sc01685.1.g00110.1.am.mk Zpz_sc00439.1.g00100.1.sm.mkhc Zpz_sc00550.1.g00020.1.am.mk Zpz_sc00423.1.g00070.1.sm.mkhc Zpz_sc00761.1.g00150.1.am.mk Zpz_sc03257.1.g00010.1.am.mkhc Zpz_sc01717.1.g00130.1.sm.mkhc Zpz_sc00662.1.g00010.1.am.mk Zpz_sc01346.1.g00050.1.am.mkhc Zpz_sc00948.1.g00170.1.am.mk
